# Protein modification > targeting peptide maturation > endomembrane system > SPC endoplasmic signal peptidase complex > component SPCs2

Organism: Lotus japonicus
Source: MapMan bin assignment (PLAZA 5.0)

Genes assigned to this bin (2):
- LjContig00357g0022102
- LjContig00357g0025168

Identifier: 18.11.1.1.3
Parent bin: Protein modification > targeting peptide maturation > endomembrane system > SPC endoplasmic signal peptidase complex
